A KEGG organism pathway
Organism: Peromyscus maniculatus bairdii (prairie deer mouse) (Eukaryotes > Animals > Mammals > Rodents)
Projected from a reference pathway through KEGG orthologs, so not all of it need apply to this organism.
Only part of this genome's gene assignments is listed here.

Interactions and regulation (reference wiring, genes placed by orthology):
* Calcium cation activates Casr.
* Casr activates Gnai3 group (Gnai3, Gnai1, Gnai2, 121821210 [GNAI]) and Gnaq/Gna11.
* Gnai3 group inhibits Adcy1 group (Adcy1, Adcy2, Adcy3, Adcy4, Adcy5, Adcy6, Adcy7, Adcy8, Adcy9).
* Adcy1 group activates 3',5'-Cyclic AMP.
* Gnaq/Gna11 activates Plcb3 group (Plcb3, Plcb2, Plcb4, Plcb1).
* Plcb3 group activates D-myo-Inositol 1,4,5-trisphosphate.
* D-myo-Inositol 1,4,5-trisphosphate activates Itpr1/Itpr2.
* Fgf23 activates Fgfr1.
* Fgfr1 binds Kl.
* Calcitriol activates Vdr.
* The complex of Fgfr1 + Kl indirectly activates Mapk3/Mapk1.
* Mapk3/Mapk1 activates Sgk1 by phosphorylation.
* Mapk3/Mapk1 indirectly inhibits Cyp27b1.
* Mapk3/Mapk1 indirectly activates Cyp24a1.
* Sgk1 activates Wnk1 group (Wnk1, Wnk4, Wnk3, Wnk2) and Nherf1 by phosphorylation.
* Wnk1 group activates Stk39/Oxsr1 by phosphorylation.
* Stk39/Oxsr1 activates Slc12a3 by phosphorylation.
* Calcium cation activates Prkca/Prkcb/Prkcg.
* Prkca/Prkcb/Prkcg activates Nherf1 by phosphorylation.
* Pth1r activates Arrb1/Arrb2, Gnaq/Gna11, Gna13 and Gnai3 group.
* Plcb3 group activates Diacylglycerol.
* Diacylglycerol activates Prkca/Prkcb/Prkcg.
* Gna13 activates Arhgef1/Arhgef11.
* Arhgef1/Arhgef11 activates Rhoa.
* Rhoa activates Pld2/Pld1.
* Arrb1/Arrb2 activates Araf/Braf/Raf1.
* Araf/Braf/Raf1 activates Map2k1 by phosphorylation.
* Map2k1 activates Mapk3/Mapk1 by phosphorylation.
* Gnai3 group activates Mmp14 group (Mmp14, Mmp15, Mmp16, Mmp17, Mmp24, Mmp25).
* Mmp14 group activates Hbegf.
* Hbegf activates Egfr.
* Egfr indirectly activates Mapk3/Mapk1.
* 3',5'-Cyclic AMP activates Prkaca/Prkacb.
* Prkaca/Prkacb indirectly activates Cyp27b1.
* Prkaca/Prkacb indirectly inhibits Cyp24a1 and Mef2a/Mef2c.
* Prkaca/Prkacb activates Nherf1, Creb1 group (Creb1, Atf2, Creb3l2, Creb3l1, Creb3, Creb3l3, Creb3l4, Atf4, Creb5, Atf6b) and Runx2 by phosphorylation.
* Prkaca/Prkacb indirectly induces expression of Nr4a2.
* Nr4a2 induces expression of Fgf23.
* Mef2a/Mef2c induces expression of Sost.
* Runx2 induces expression of Mmp13.
* Creb1 group induces expression of Tnfsf11, Bcl2, Cdkn1a and Fos.
* Jund induces expression of Lrp6/Lrp5.
* Fos binds Runx2.

Genes:
* Pld2 (102911773): phospholipase D1/2 [K01115; EC 3.1.4.4]
* Pld1 (102927766): phospholipase D1/2 [K01115; EC 3.1.4.4]
* Bcl2 (102924085): apoptosis regulator Bcl-2 [K02161]
* Prkca (102912068): (RefSeq) protein kinase C alpha type isoform X1 [K02677; EC 2.7.11.13]
* Lrp6 (102903289): low density lipoprotein receptor-related protein 5/6 [K03068]
* Lrp5 (102925269): low density lipoprotein receptor-related protein 5/6 [K03068]
* Prkaca (102906259): (RefSeq) cAMP-dependent protein kinase catalytic subunit alpha isoform X1 [K04345; EC 2.7.11.11]
* Prkacb (102911827): (RefSeq) cAMP-dependent protein kinase catalytic subunit beta isoform X1 [K04345; EC 2.7.11.11]
* Egfr (102910428): (RefSeq) epidermal growth factor receptor isoform X1 [K04361; EC 2.7.10.1]
* Fgfr1 (102925907): (RefSeq) fibroblast growth factor receptor 1 isoform X3 [K04362; EC 2.7.10.1]
* Braf (102907686): (RefSeq) serine\/threonine-protein kinase B-raf isoform X10 [K04365; EC 2.7.11.1]
* Raf1 (102913391): (RefSeq) RAF proto-oncogene serine\/threonine-protein kinase [K04366; EC 2.7.11.1]
* Map2k1 (102908507): (RefSeq) dual specificity mitogen-activated protein kinase kinase 1 isoform X1 [K04368; EC 2.7.12.2]
* Mapk3 (102904106): (RefSeq) mitogen-activated protein kinase 3 [K04371; EC 2.7.11.24]
* Mapk1 (102918009): (RefSeq) mitogen-activated protein kinase 1 [K04371; EC 2.7.11.24]
* Atf4 (102903203): cyclic AMP-dependent transcription factor ATF-4 [K04374]
* Fos (102918285): proto-oncogene protein c-fos [K04379]
* Arrb1 (102910574): beta-arrestin [K04439]
* Arrb2 (102914912): beta-arrestin [K04439]
* Jund (102909840): transcription factor jun-D [K04449]
* Atf2 (102910820): cyclic AMP-dependent transcription factor ATF-2 [K04450]
* Mef2c (102906334): MADS-box transcription enhancer factor 2C [K04454]
* Rhoa (102921238): Ras homolog gene family, member A [K04513]
* Pth1r (102928294): parathyroid hormone receptor 1 [K04585]
* Casr (102905972): calcium-sensing receptor [K04612]
* Gnai3 (102914228): guanine nucleotide-binding protein G(i) subunit alpha [K04630]
* Gnai1 (102926351): guanine nucleotide-binding protein G(i) subunit alpha [K04630]
* Gnai2 (102928816): guanine nucleotide-binding protein G(i) subunit alpha [K04630]
* 121821210: guanine nucleotide-binding protein G(i) subunit alpha [K04630]
* Gnaq (102910077): guanine nucleotide-binding protein G(q) subunit alpha [K04634]
* Gna11 (143270227): guanine nucleotide-binding protein subunit alpha-11 [K04635]
* Gna13 (102913970): guanine nucleotide-binding protein subunit alpha-13 [K04639]
* Sp1 (102911933): transcription factor Sp1 [K04684]
* Itpr1 (102906226): inositol 1,4,5-triphosphate receptor type 1 [K04958]
* Itpr2 (102915286): inositol 1,4,5-triphosphate receptor type 2 [K04959]
* Tnfsf11 (102926733): (RefSeq) tumor necrosis factor ligand superfamily member 11 [K05473]
* Plcb3 (102908345): phosphatidylinositol phospholipase C, beta [K05858; EC 3.1.4.11]
* Plcb2 (102920318): phosphatidylinositol phospholipase C, beta [K05858; EC 3.1.4.11]
* Plcb4 (102921461): phosphatidylinositol phospholipase C, beta [K05858; EC 3.1.4.11]
* Plcb1 (102921769): phosphatidylinositol phospholipase C, beta [K05858; EC 3.1.4.11]
* Creb1 (102909153): cyclic AMP-responsive element-binding protein 1 [K05870]
* Cdkn1a (102918080): cyclin-dependent kinase inhibitor 1A [K06625]
* Cyp24a1 (102907668): vitamin D3 24-hydroxylase [K07436; EC 1.14.15.16]
* Cyp27b1 (102904812): calcidiol 1-monooxygenase (25-hydroxyvitamin D3 1alpha-hydroxylase) [K07438; EC 1.14.15.18]
* Mmp14 (102920452): matrix metalloproteinase-14 (membrane-inserted) [K07763; EC 3.4.24.80]
* Mmp13 (102906011): matrix metalloproteinase-13 (collagenase 3) [K07994; EC 3.4.24.-]
* Mmp15 (102909474): matrix metalloproteinase-15 (membrane-inserted) [K07995; EC 3.4.24.-]
* Mmp16 (102917779): matrix metalloproteinase-16 (membrane-inserted) [K07996; EC 3.4.24.-]
* Mmp17 (102914577): matrix metalloproteinase-17 (membrane-inserted) [K07997; EC 3.4.24.-]
* Mmp24 (102925514): matrix metalloproteinase-24 (membrane-inserted) [K08002; EC 3.4.24.-]
* Mmp25 (102917412): matrix metalloproteinase-25 (membrane-inserted) [K08003; EC 3.4.24.-]
* Adcy1 (102907490): adenylate cyclase 1 [K08041; EC 4.6.1.1]
* Adcy2 (102910192): adenylate cyclase 2 [K08042; EC 4.6.1.1]
* Adcy3 (102929035): adenylate cyclase 3 [K08043; EC 4.6.1.1]
* Adcy4 (102916432): adenylate cyclase 4 [K08044; EC 4.6.1.1]
* Adcy5 (102925762): adenylate cyclase 5 [K08045; EC 4.6.1.1]
* Adcy6 (102911359): adenylate cyclase 6 [K08046; EC 4.6.1.1]
* Adcy7 (102912717): adenylate cyclase 7 [K08047; EC 4.6.1.1]
* Adcy8 (102916089): adenylate cyclase 8 [K08048; EC 4.6.1.1]
* Adcy9 (102903436): adenylate cyclase 9 [K08049; EC 4.6.1.1]
* Hbegf (102906139): heparin-binding EGF-like growth factor [K08523]
* Rxra (102914900): retinoid X receptor alpha [K08524]
* Rxrb (102915861): retinoid X receptor beta [K08525]
* Rxrg (102907666): retinoid X receptor gamma [K08526]
* Vdr (102904311): vitamin D3 receptor [K08539]
* Nr4a2 (102924703): nuclear receptor subfamily 4 group A member 2 [K08558]
* Stk39 (102918836): (RefSeq) STE20\/SPS1-related proline-alanine-rich protein kinase isoform X1 [K08835; EC 2.7.11.1]
* Oxsr1 (102921267): (RefSeq) serine\/threonine-protein kinase OSR1 isoform X1 [K08835; EC 2.7.11.1]
* Araf (102908602): (RefSeq) serine\/threonine-protein kinase A-Raf isoform X2 [K08845; EC 2.7.11.1]
* Wnk1 (102907562): (RefSeq) serine\/threonine-protein kinase WNK1 isoform X14 [K08867; EC 2.7.11.1]
* Wnk4 (102909029): (RefSeq) serine\/threonine-protein kinase WNK4 isoform X3 [K08867; EC 2.7.11.1]
* Wnk3 (102915748): (RefSeq) serine\/threonine-protein kinase WNK3 isoform X1 [K08867; EC 2.7.11.1]
* Wnk2 (102927673): (RefSeq) serine\/threonine-protein kinase WNK2 isoform X1 [K08867; EC 2.7.11.1]
* Creb5 (102923834): cyclic AMP-responsive element-binding protein 5 [K09047]
* Creb3l2 (102916492): cyclic AMP-responsive element-binding protein 3 [K09048]
* Creb3l1 (102917159): cyclic AMP-responsive element-binding protein 3 [K09048]
* Creb3 (102918401): cyclic AMP-responsive element-binding protein 3 [K09048]
* Creb3l3 (102919478): cyclic AMP-responsive element-binding protein 3 [K09048]
* Creb3l4 (102925975): cyclic AMP-responsive element-binding protein 3 [K09048]
* Atf6b (102908850): cyclic AMP-dependent transcription factor ATF-6 beta [K09049]
* Mef2a (102928004): MADS-box transcription enhancer factor 2A [K09260]
* Runx2 (102927917): runt-related transcription factor 2 [K09278]
* Arhgef1 (102916014): Rho guanine nucleotide exchange factor 1 [K12330]
* Arhgef11 (102915966): Rho guanine nucleotide exchange factor 11 [K12331]
* Pde4d (102904564): cAMP-specific phosphodiesterase 4 [K13293; EC 3.1.4.53]
* Pde4a (102908053): cAMP-specific phosphodiesterase 4 [K13293; EC 3.1.4.53]
* Pde4b (102911619): cAMP-specific phosphodiesterase 4 [K13293; EC 3.1.4.53]
* Sgk1 (102925378): (RefSeq) serine\/threonine-protein kinase Sgk1 isoform X1 [K13302; EC 2.7.11.1]
* Nherf1 (102915351): sodium/hydrogen exchange regulatory cofactor NHE-RF1 [K13365]
* Slc12a3 (102912275): solute carrier family 12 (sodium/chloride transporter), member 3 [K14426]
* Kl (102903738): klotho [K14756; EC 3.2.1.31]
* Sost (102905092): sclerostin [K16834]
* Prkcb (102903918): (RefSeq) protein kinase C beta type isoform X2 [K19662; EC 2.7.11.13]
* Prkcg (102916546): (RefSeq) protein kinase C gamma type isoform X1 [K19663; EC 2.7.11.13]
* Gcm1 (102904617): chorion-specific transcription factor GCM [K21598]
* Gcm2 (102924908): chorion-specific transcription factor GCM [K21598]
* Fgf23 (102927750): fibroblast growth factor 23 [K22428]

Name of this pathway: Parathyroid hormone synthesis, secretion and action - Peromyscus maniculatus bairdii (prairie deer mouse)
KEGG pathway pmav04928
Class: Organismal Systems > Endocrine system
